IMP biosynthesis via de novo pathway in Zobellella taiwanensis

Class: Purine metabolism. Proteins placed by automatic annotation (unreviewed entries).

Sub-pathway: IMP from 5-formamido-1-(5-phospho-D-ribosyl)imidazole-4-carboxamide
Step 1 of 1: IMP cyclohydrolase (EC 3.5.4.10); phosphoribosylaminoimidazolecarboxamide formyltransferase (EC 2.1.2.3). Genes: purH (C7I36_06415, A0A2P7R4E8)
  IMP + H2O = 5-formamido-1-(5-phospho-D-ribosyl)imidazole-4-carboxamide [RHEA:18445]
  (6R)-10-formyltetrahydrofolate + 5-amino-1-(5-phospho-beta-D-ribosyl)imidazole-4-carboxamide = 5-formamido-1-(5-phospho-D-ribosyl)imidazole-4-carboxamide + (6S)-5,6,7,8-tetrahydrofolate [RHEA:22192]

Sub-pathway: N(1)-(5-phospho-D-ribosyl)glycinamide from 5-phospho-alpha-D-ribose 1-diphosphate
Step 1 of 2: amidophosphoribosyltransferase (EC 2.4.2.14). Genes: purF (C7I36_03955, A0A2P7R6P5)
  5-phospho-beta-D-ribosylamine + L-glutamate + diphosphate = 5-phospho-alpha-D-ribose 1-diphosphate + L-glutamine + H2O [RHEA:14905]
Step 2 of 2: phosphoribosylamine--glycine ligase (EC 6.3.4.13). Genes: purD (C7I36_06410, A0A2P7R4E1)
  5-phospho-beta-D-ribosylamine + glycine + ATP = N(1)-(5-phospho-beta-D-ribosyl)glycinamide + ADP + phosphate + H(+) [RHEA:17453]

Sub-pathway: N(2)-formyl-N(1)-(5-phospho-D-ribosyl)glycinamide from N(1)-(5-phospho-D-ribosyl)glycinamide (10-formyl THF route)
Step 1 of 1: phosphoribosylglycinamide formyltransferase 1 (EC 2.1.2.2). Genes: purN (C7I36_05515, A0A2P7R5M4)
  N(1)-(5-phospho-beta-D-ribosyl)glycinamide + (6R)-10-formyltetrahydrofolate = N(2)-formyl-N(1)-(5-phospho-beta-D-ribosyl)glycinamide + (6S)-5,6,7,8-tetrahydrofolate + H(+) [RHEA:15053]

Sub-pathway: 5-amino-1-(5-phospho-D-ribosyl)imidazole from N(2)-formyl-N(1)-(5-phospho-D-ribosyl)glycinamide
Step 1 of 2: phosphoribosylformylglycinamidine synthase (EC 6.3.5.3). Genes: purL (C7I36_11380, A0A2P7QQH4)
  N(2)-formyl-N(1)-(5-phospho-beta-D-ribosyl)glycinamide + L-glutamine + ATP + H2O = 2-formamido-N(1)-(5-O-phospho-beta-D-ribosyl)acetamidine + L-glutamate + ADP + phosphate + H(+) [RHEA:17129]
Step 2 of 2: phosphoribosylformylglycinamidine cyclo-ligase (EC 6.3.3.1). Genes: purM (C7I36_05520, A0A2P7R5M5)
  2-formamido-N(1)-(5-O-phospho-beta-D-ribosyl)acetamidine + ATP = 5-amino-1-(5-phospho-beta-D-ribosyl)imidazole + ADP + phosphate + H(+) [RHEA:23032]

Sub-pathway: 5-amino-1-(5-phospho-D-ribosyl)imidazole-4-carboxylate from 5-amino-1-(5-phospho-D-ribosyl)imidazole (N5-CAIR route)
Step 1 of 2: 5-(carboxyamino)imidazole ribonucleotide synthase (EC 6.3.4.18). Genes: purK (C7I36_08575, A0A2P7R172)
  5-amino-1-(5-phospho-beta-D-ribosyl)imidazole + hydrogencarbonate + ATP = 5-carboxyamino-1-(5-phospho-D-ribosyl)imidazole + ADP + phosphate + 2 H(+) [RHEA:19317]
Step 2 of 2: 5-(carboxyamino)imidazole ribonucleotide mutase (EC 5.4.99.18). Genes: purE (C7I36_08570, A0A2P7R198)
  5-carboxyamino-1-(5-phospho-D-ribosyl)imidazole + H(+) = 5-amino-1-(5-phospho-D-ribosyl)imidazole-4-carboxylate [RHEA:13193]

Sub-pathway: 5-amino-1-(5-phospho-D-ribosyl)imidazole-4-carboxamide from 5-amino-1-(5-phospho-D-ribosyl)imidazole-4-carboxylate
Step 1 of 2: phosphoribosylaminoimidazolesuccinocarboxamide synthase (EC 6.3.2.6). Genes: purC (C7I36_12960, A0A2P7QMM2)
  5-amino-1-(5-phospho-D-ribosyl)imidazole-4-carboxylate + L-aspartate + ATP = (2S)-2-[5-amino-1-(5-phospho-beta-D-ribosyl)imidazole-4-carboxamido]succinate + ADP + phosphate + 2 H(+) [RHEA:22628]
Step 2 of 2: adenylosuccinate lyase (EC 4.3.2.2). Genes: C7I36_04170 (A0A2P7R6T0)
  (2S)-2-[5-amino-1-(5-phospho-beta-D-ribosyl)imidazole-4-carboxamido]succinate = 5-amino-1-(5-phospho-beta-D-ribosyl)imidazole-4-carboxamide + fumarate [RHEA:23920]
  N(6)-(1,2-dicarboxyethyl)-AMP = fumarate + AMP [RHEA:16853]

Sub-pathway: formate from 10-formyl-5,6,7,8-tetrahydrofolate
Step 1 of 1: formyltetrahydrofolate deformylase (EC 3.5.1.10). Genes: purU (C7I36_08320, A0A2P7R114), purU (C7I36_03175, A0A2P7R9K9), purU (C7I36_02800, A0A2P7RA06)
  (6R)-10-formyltetrahydrofolate + H2O = (6S)-5,6,7,8-tetrahydrofolate + formate + H(+) [RHEA:19833]
